# Redox homeostasis > ascorbate-based redox regulation > monodehydroascorbate reductase (MDAR)

Organism: Marchantia polymorpha
Source: MapMan bin assignment (MapMan store resource 538)

Genes assigned to this bin (3):
- mapoly0057s0016
- mapoly0006s0270
- mapoly0001s0099

Identifier: 10.5.4
Parent bin: Redox homeostasis > ascorbate-based redox regulation
